Organism: Homo sapiens

Components:
1. GLRA3 (Glycine receptor subunit alpha-3, UniProt O75311)
2. GCNT3 (Beta-1,3-galactosyl-O-glycosyl-glycoprotein beta-1,6-N-acetylglucosaminyltransferase 3, UniProt O95395)
3. GABRB3 (Gamma-aminobutyric acid receptor subunit beta-3, UniProt P28472)
4. GABRB2 (Gamma-aminobutyric acid receptor subunit beta-2, UniProt P47870)

hu.MAP: huMAP3_13976.1
Evidence: machine learning method evidence used in automatic assertion (ECO:0008004)

Complex: Predicted complex GABRB2-GABRB3-GCNT3-GLRA3
Complex Portal accession: CPX-19947